One subsystem of AGORA2 Bacteroides stercoris ERR2230124, a genome-scale metabolic model of Bacteroides stercoris ERR2230124, version 2.01: 15 reactions and 17 genes.

reaction | equation | compartment | EC | gene rule | PMID
5-deoxyadenosine nuclosidase | 5-Deoxyadenosine + H2O → 5-deoxyribose + Adenine | cytosol | - | - | -
acetylglutamate kinase | N-acetyl-L-glutamate(2-) + ATP → N-acetyl-L-gamma-glutamyl phosphate(3-) + ADP | cytosol | 2.7.2.8 | ERR2230124.contigs.RAST.CDS.2827 | -
N-acetylornithine carbamoyltransferase | N(2)-acetyl-L-ornithine + Carbamoyl phosphate → N-Acetyl-L-citrulline + phosphate | cytosol | 2.1.3.9 | ERR2230124.contigs.RAST.CDS.2666 | -
acetylornithine transaminase | N(2)-acetyl-L-ornithine + 2-Oxoglutarate ⇌ 2-acetamido-5-oxopentanoate + L-glutamate | cytosol | 2.6.1.11 | ERR2230124.contigs.RAST.CDS.2639 | -
glutamate 5-kinase | ATP + L-glutamate → ADP + L-Glutamate 5-phosphate | cytosol | 2.7.2.11 | ERR2230124.contigs.RAST.CDS.2664 | -
Glutamate-5-semialdehyde dehydrogenase, reversible | L-Glutamate 5-phosphate + H+ + NADPH ⇌ L-Glutamate 5-semialdehyde + NADP+ + phosphate | cytosol | 1.2.1.41 | ERR2230124.contigs.RAST.CDS.2665 | -
arginine decarboxylase | L-arginine + H+ → agmatinium(2+) + CO2 | cytosol | 4.1.1.19 | ERR2230124.contigs.RAST.CDS.2828 | -
Agmantine deiminase | agmatinium(2+) + H2O → N-Carbamoylputrescine + Ammonium | cytosol | 3.5.3.12 | ERR2230124.contigs.RAST.CDS.603 | -
L-Erythro-4-Hydroxyglutamate:2-Oxoglutarate Aminotransferase | 2-Oxoglutarate + erythro-4-hydroxy-L-glutamate(1-) → 4-hydroxy-2-oxoglutarate(2-) + L-glutamate | cytosol | 2.6.1.1 | ERR2230124.contigs.RAST.CDS.2324 or ERR2230124.contigs.RAST.CDS.3012 or ERR2230124.contigs.RAST.CDS.310 or ERR2230124.contigs.RAST.CDS.1594 or ERR2230124.contigs.RAST.CDS.2484 | -
2-dehydro-3-deoxy-phosphogluconate aldolase | 4-hydroxy-2-oxoglutarate(2-) ⇌ glyoxylate + Pyruvate | cytosol | 4.1.2.14 | ERR2230124.contigs.RAST.CDS.2465 and ERR2230124.contigs.RAST.CDS.2465 | -
methylthioadenosine nucleosidase | 5-Methylthioadenosine + H2O → 5-Methylthio-D-ribose + Adenine | cytosol | 3.2.2.16 | (ERR2230124.contigs.RAST.CDS.2535 or ERR2230124.contigs.RAST.CDS.1003) and (ERR2230124.contigs.RAST.CDS.2535 or ERR2230124.contigs.RAST.CDS.1003) | -
L-ProlineNADP+ 5-oxidoreductase | NADP+ + L-proline ⇌ 1-Pyrroline-5-carboxylate + 2 H+ + NADPH | cytosol | 1.5.1.2 | ERR2230124.contigs.RAST.CDS.2640 | -
L-ProlineNAD+ 5-Oxidoreductase | NAD+ + L-proline → 1-Pyrroline-5-carboxylate + 2 H+ + NADH | cytosol | 1.5.1.2, 1.5.99.8 | ERR2230124.contigs.RAST.CDS.2640 | -
Spermidine acetyltransferase | Acetyl-CoA + Spermidine → N(1)-acetylspermidinium(2+) + CoA + H+ | cytosol | 2.3.1.57 | ERR2230124.contigs.RAST.CDS.312 | -
Spermidine acetyltransferase (N8) | Acetyl-CoA + Spermidine → CoA + H+ + N(8)-acetylspermidinium(2+) | cytosol | 2.3.1.57, 2.6.1.29 | ERR2230124.contigs.RAST.CDS.312 | -

Subsystem: Arginine and proline metabolism